Organism: Nitrobacter hamburgensis X14, genome GCF_000013885.1 (Alphaproteobacteria); 15 of 15 orthologous groups of one pathway present.

- NuoB, NADH:ubiquinone oxidoreductase 20 kD subunit (chain B) or related Fe-S oxidoreductase (COG0377; EC 7.1.1.2): NHAM_RS11295 (WP_041358006.1, 204 aa)
  a ubiquinone + NADH + 5 H(+)(in) = a ubiquinol + NAD(+) + 4 H(+)(out)
- NuoD, NADH:ubiquinone oxidoreductase 49 kD subunit (chain D) (COG0649; EC 7.1.1.2): NHAM_RS05980 (WP_011509706.1, 396 aa), NHAM_RS11285 (WP_011510687.1, 402 aa)
  a ubiquinone + NADH + 5 H(+)(in) = a ubiquinol + NAD(+) + 4 H(+)(out)
- NuoK, NADH:ubiquinone oxidoreductase subunit 11 or 4L (chain K) (COG0713; EC 7.1.1.2): NHAM_RS11245 (WP_011510679.1, 102 aa)
  a ubiquinone + NADH + 5 H(+)(in) = a ubiquinol + NAD(+) + 4 H(+)(out)
- NuoA, NADH:ubiquinone oxidoreductase subunit 3 (chain A) (COG0838; EC 7.1.1.2): NHAM_RS11300 (WP_011510690.1, 121 aa)
  a ubiquinone + NADH + 5 H(+)(in) = a ubiquinol + NAD(+) + 4 H(+)(out)
- NuoJ, NADH:ubiquinone oxidoreductase subunit 6 (chain J) (COG0839; EC 7.1.1.2): NHAM_RS11250 (WP_011510680.1, 212 aa)
  a ubiquinone + NADH + 5 H(+)(in) = a ubiquinol + NAD(+) + 4 H(+)(out)
- NuoC, NADH:ubiquinone oxidoreductase 27 kD subunit (chain C) (COG0852; EC 7.1.1.2): NHAM_RS11290 (WP_011510688.1, 206 aa)
  a ubiquinone + NADH + 5 H(+)(in) = a ubiquinol + NAD(+) + 4 H(+)(out)
- NuoH, NADH:ubiquinone oxidoreductase subunit 1 (chain H) (COG1005; EC 7.1.1.2): NHAM_RS11260 (WP_011510682.1, 356 aa)
  a ubiquinone + NADH + 5 H(+)(in) = a ubiquinol + NAD(+) + 4 H(+)(out)
- NuoN, NADH:ubiquinone oxidoreductase subunit 2 (chain N) (COG1007; EC 7.1.1.2): NHAM_RS11230 (WP_011510676.1, 478 aa)
  a ubiquinone + NADH + 5 H(+)(in) = a ubiquinol + NAD(+) + 4 H(+)(out)
- NuoM, NADH:ubiquinone oxidoreductase subunit 4 (chain M) (COG1008; EC 7.1.1.2): NHAM_RS11235 (WP_011510677.1, 502 aa)
  a ubiquinone + NADH + 5 H(+)(in) = a ubiquinol + NAD(+) + 4 H(+)(out)
- NuoL, Membrane H+-translocase/NADH:ubiquinone oxidoreductase subunit 5 (chain L)/Multisubunit Na+/H+ antiporter, MnhA subunit (COG1009; EC 7.1.1.2): NHAM_RS05155 (WP_011509555.1, 978 aa), NHAM_RS11240 (WP_011510678.1, 683 aa), NHAM_RS22085 (WP_011504822.1, 565 aa), NHAM_RS22110 (WP_011504820.1, 565 aa)
  a ubiquinone + NADH + 5 H(+)(in) = a ubiquinol + NAD(+) + 4 H(+)(out)
- NuoG, NADH dehydrogenase/NADH:ubiquinone oxidoreductase 75 kD subunit (chain G) (COG1034; EC 7.1.1.2): NHAM_RS11265 (WP_011510683.1, 691 aa)
  a ubiquinone + NADH + 5 H(+)(in) = a ubiquinol + NAD(+) + 4 H(+)(out)
- NuoI, Formate hydrogenlyase subunit 6/NADH:ubiquinone oxidoreductase 23 kD subunit (chain I) (COG1143; EC 7.1.1.2): NHAM_RS11255 (WP_011510681.1, 162 aa)
  a ubiquinone + NADH + 5 H(+)(in) = a ubiquinol + NAD(+) + 4 H(+)(out)
- NuoF, NADH:ubiquinone oxidoreductase, NADH-binding 51 kD subunit (chain F) (COG1894; EC 7.1.1.2): NHAM_RS11270 (WP_011510684.1, 441 aa)
  a ubiquinone + NADH + 5 H(+)(in) = a ubiquinol + NAD(+) + 4 H(+)(out)
- NuoE, NADH:ubiquinone oxidoreductase 24 kD subunit (chain E) (COG1905; EC 7.1.1.2): NHAM_RS11275 (WP_011510685.1, 228 aa)
  a ubiquinone + NADH + 5 H(+)(in) = a ubiquinol + NAD(+) + 4 H(+)(out)
- NDUFA12, NADH:ubiquinone oxidoreductase NDUFA12 subunit (Leigh syndrome) (COG3761): NHAM_RS09250 (WP_041357886.1, 136 aa)

Pathway or system: NADH dehydrogenase.
